DNA replication - Christiangramia sp. OXR-203
KEGG pathway chrn03030
Organism: Christiangramia sp. OXR-203 (Prokaryotes > Bacteria > Bacteroidota > Christiangramia)
Projected from a reference pathway through KEGG orthologs, so not all of it need apply to this organism.
Only part of this genome's gene assignments is listed here.
Class: Genetic Information Processing > Replication and repair

## Genes
- dnaN (T8I65_06585): DNA polymerase III subunit beta [K02338; EC 2.7.7.7]
